Organism: Micropruina glycogenica. Proteins placed by automatic annotation (unreviewed entries).

Sub-pathway: L-threonine from L-aspartate
Step 1 of 5: aspartate kinase (EC 2.7.2.4). Genes: ask (MPLG2_3457, A0A2N9JM01)
  L-aspartate + ATP = 4-phospho-L-aspartate + ADP [RHEA:23776]
Step 2 of 5: aspartate-semialdehyde dehydrogenase (EC 1.2.1.11). Genes: asd (MPLG2_3677, A0A2N9JMJ6)
  L-aspartate 4-semialdehyde + phosphate + NADP(+) = 4-phospho-L-aspartate + NADPH + H(+) [RHEA:24284]
Step 3 of 5: homoserine dehydrogenase (EC 1.1.1.3). Genes: hom (MPLG2_1164, A0A2N9JF73)
  L-homoserine + NAD(+) = L-aspartate 4-semialdehyde + NADH + H(+) [RHEA:15757]
  L-homoserine + NADP(+) = L-aspartate 4-semialdehyde + NADPH + H(+) [RHEA:15761]
Step 5 of 5: threonine synthase (EC 4.2.3.1). Genes: thrC (MPLG2_3056, A0A2N9JJY7)
  O-phospho-L-homoserine + H2O = L-threonine + phosphate [RHEA:10840]

Pathway: L-threonine biosynthesis (amino-acid biosynthesis) in Micropruina glycogenica.
